Organism: Tilletiopsis washingtonensis. Proteins placed by automatic annotation (unreviewed entries).

Sub-pathway: D-ribose 5-phosphate from beta-D-ribopyranose
Step 2 of 2: ribokinase (EC 2.7.1.15). Genes: FA09DRAFT_331212 (A0A316Z934)
  D-ribose + ATP = D-ribose 5-phosphate + ADP + H(+) [RHEA:13697]

Pathway: D-ribose degradation (carbohydrate metabolism) in Tilletiopsis washingtonensis.
